One subsystem of EMBL GEMs Porphyrobacter sanguineus DSM 11032, a genome-scale metabolic model of Porphyrobacter sanguineus DSM 11032: 4 reactions.
The model file names no subsystems; reactions are grouped by the subsystem or pathway that their identifiers have in BiGG, VMH, KEGG or MetaCyc, so a group may be only a fragment of its pathway.

reaction | equation | compartment | EC | gene rule | PMID
Palmitoyl CoA desaturase  n C160CoA   n C161CoA | H+ + NADPH + O2 + Palmitoyl-CoA (n-C16:0CoA) -> 2 H2O + Hexadecenoyl-CoA (n-C16:1CoA) + NADP+ | cytosol | 1.14.19.1 | - | -
PLIPA1E160 | H2O + Phosphatidylethanolamine (dihexadecanoyl, n-C16:0) -> 2-Acyl-sn-glycero-3-phosphoethanolamine (n-C16:0) + H+ + Hexadecanoate (n-C16:0) | cytosol | 3.1.1.32 | - | -
PLIPA1E180 | H2O + Phosphatidylethanolamine (dioctadecanoyl, n-C18:0) -> 2-Acyl-sn-glycero-3-phosphoethanolamine (n-C18:0) + H+ + Octadecanoate (n-C18:0) | cytosol | 3.1.1.32 | - | -
FAS200 | 3 H+ + Malonyl-CoA + 2 NADPH + Octadecanoate (n-C18:0) -> CO2 + CoA + H2O + 2 NADP+ + Arachidic acid | cytosol | - | - | -

Subsystem: Fatty Acid Metabolism